Urea degradation in Sulfitobacter brevis

Class: Nitrogen metabolism. Proteins placed by automatic annotation (unreviewed entries).

Sub-pathway: CO(2) and NH(3) from urea (urease route)
Step 1 of 1: urease (EC 3.5.1.5). Genes: ureB (SAMN04488523_11012, A0A1I2D1Y1), ureA (SAMN04488523_11014, A0A1I2D252), ureC (SAMN04488523_11011, A0A1I2D3D7)
  urea + 2 H2O + H(+) = hydrogencarbonate + 2 NH4(+) [RHEA:20557]
